ecModel_batch_improved (Yeast-Species-GEMs, ec_Tetrapisispora_phaffii_GEM): Phenylalanine metabolism
Organism: Tetrapisispora phaffii
29 reactions and 12 genes.

reaction | equation | compartment | EC | gene rule | PMID
r_0172: aldehyde dehydrogenase (3-aminopropanal, NAD) | 3-aminopropanal + H2O + NAD -> beta-alanine + 2 H+ + NADH | cytoplasm | 1.2.1.3 | G8BW49_TETPH or G8BVZ9_TETPH | -
r_2116: acetaldehyde dehydrogenase | acetaldehyde + H2O + NAD -> acetate + H+ + NADH | cytoplasm | 1.2.1.3 | G8BW49_TETPH or G8C0X1_TETPH or G8BVZ9_TETPH | -
r_0018: 2-aminoadipate transaminase | 2-oxoadipic acid + L-glutamate -> 2-oxoglutarate + L-2-aminoadipate | cytoplasm | 2.6.1.39, 2.6.1.57, 2.6.1.7 | G8BN12_TETPH or G8BT02_TETPH or G8C1T4_TETPH | -
r_0851: phenylalanine transaminase | 2-oxoglutarate + L-phenylalanine -> keto-phenylpyruvate + L-glutamate | cytoplasm | 2.6.1.39, 2.6.1.57 | G8BT02_TETPH | -
r_0854: phenylpyruvate decarboxylase | H+ + keto-phenylpyruvate -> CO2 + phenylacetaldehyde | cytoplasm | 4.1.1.43 | G8BYZ6_TETPH or G8BTM5_TETPH | -
r_2118: tryptophan transaminase | keto-phenylpyruvate + L-tryptophan -> indole-3-pyruvate + L-phenylalanine | cytoplasm | 2.6.1.57, 2.6.1.7 | G8C1U1_TETPH | -
r_2117: phenylalanine transaminase | L-phenylalanine + pyruvate -> keto-phenylpyruvate + L-alanine | cytoplasm | 2.6.1.57, 2.6.1.7 | G8C1U1_TETPH | -
r_0851_REV: phenylalanine transaminase (reversible) | keto-phenylpyruvate + L-glutamate -> 2-oxoglutarate + L-phenylalanine | cytoplasm | 2.6.1.39, 2.6.1.57 | G8BT02_TETPH | -
r_1056: tryptophan transaminase | 2-oxoglutarate + L-tryptophan -> indole-3-pyruvate + L-glutamate | cytoplasm | 2.6.1.39, 2.6.1.57 | G8BT02_TETPH | -
r_0538: histidinol-phosphate transaminase | 3-(imidazol-4-yl)-2-oxopropyl dihydrogen phosphate + L-glutamate -> 2-oxoglutarate + L-histidinol phosphate | cytoplasm | 2.6.1.9 | G8BV29_TETPH | -
r_0018_REV: 2-aminoadipate transaminase (reversible) | 2-oxoglutarate + L-2-aminoadipate -> 2-oxoadipic acid + L-glutamate | cytoplasm | 2.6.1.39, 2.6.1.57, 2.6.1.7 | G8BN12_TETPH or G8BT02_TETPH or G8C1T4_TETPH | -
r_1063: tyrosine transaminase | 3-(4-hydroxyphenyl)pyruvate + L-glutamate -> 2-oxoglutarate + L-tyrosine | cytoplasm | 2.6.1.39, 2.6.1.57 | G8BT02_TETPH | -
r_1063_REV: tyrosine transaminase (reversible) | 2-oxoglutarate + L-tyrosine -> 3-(4-hydroxyphenyl)pyruvate + L-glutamate | cytoplasm | 2.6.1.39, 2.6.1.57 | G8BT02_TETPH | -
r_2119: tyrosine transaminase | 3-(4-hydroxyphenyl)pyruvate + L-alanine -> L-tyrosine + pyruvate | cytoplasm | 2.6.1.57, 2.6.1.7 | G8C1U1_TETPH | -
r_2119_REV: tyrosine transaminase (reversible) | L-tyrosine + pyruvate -> 3-(4-hydroxyphenyl)pyruvate + L-alanine | cytoplasm | 2.6.1.57, 2.6.1.7 | G8C1U1_TETPH | -
r_2117_REV: phenylalanine transaminase (reversible) | keto-phenylpyruvate + L-alanine -> L-phenylalanine + pyruvate | cytoplasm | 2.6.1.57, 2.6.1.7 | G8C1U1_TETPH | -
arm_r_0216_REV: aspartate transaminase (reversible) (arm) | L-glutamate + oxaloacetate -> pmet_r_0216_REV | cytoplasm | - | G8BW38_TETPH or G8BW78_TETPH | -
r_0216_REVNo1: aspartate transaminase (reversible) (No1) | 4.8393e-07 prot_G8BW38 + pmet_r_0216_REV -> 2-oxoglutarate + L-aspartate | cytoplasm | - | G8BW38_TETPH | -
arm_r_0216: aspartate transaminase (arm) | 2-oxoglutarate + L-aspartate -> pmet_r_0216 | cytoplasm | - | G8BW38_TETPH or G8BW78_TETPH | -
r_0216No1: aspartate transaminase (No1) | pmet_r_0216 + 8.6266e-07 prot_G8BW38 -> L-glutamate + oxaloacetate | cytoplasm | - | G8BW38_TETPH | -
r_0216No2: aspartate transaminase (No2) | pmet_r_0216 + 8.6266e-07 prot_G8BW78 -> L-glutamate + oxaloacetate | cytoplasm | - | G8BW78_TETPH | -
r_0681No1: L-erythro-4-hydroxyglutamate:2-oxoglutarate aminotransferase (No1) | 2-oxoglutarate + erythro-4-hydroxy-L-glutamic acid + 8.6266e-07 prot_G8BW38 -> 4-hydroxy-2-oxoglutarate + L-glutamate | cytoplasm | - | G8BW38_TETPH | -
r_0216_REVNo2: aspartate transaminase (reversible) (No2) | 4.8393e-07 prot_G8BW78 + pmet_r_0216_REV -> 2-oxoglutarate + L-aspartate | cytoplasm | - | G8BW78_TETPH | -
r_0217: aspartate transaminase | L-glutamate + oxaloacetate -> 2-oxoglutarate + L-aspartate | mitochondrion | 2.6.1.1 | G8BW78_TETPH | -
r_0682: L-erythro-4-hydroxyglutamate:2-oxoglutarate aminotransferase | 2-oxoglutarate + erythro-4-hydroxy-L-glutamic acid -> 4-hydroxy-2-oxoglutarate + L-glutamate | mitochondrion | 2.6.1.1 | G8BW78_TETPH | -
r_0218No1: aspartate transaminase (No1) | 2-oxoglutarate [peroxisome] + L-aspartate [peroxisome] + 8.6266e-07 prot_G8BW38 [cytoplasm] -> L-glutamate [peroxisome] + oxaloacetate [peroxisome] | several | - | G8BW38_TETPH | -
r_1065No1: tyrosine transaminase (No1) | 3-(4-hydroxyphenyl)pyruvate [peroxisome] + L-glutamate [peroxisome] + 1.9841e-05 prot_G8BW38 [cytoplasm] -> 2-oxoglutarate [peroxisome] + L-tyrosine [peroxisome] | several | - | G8BW38_TETPH | -
r_0683No1: L-erythro-4-hydroxyglutamate:2-oxoglutarate aminotransferase (No1) | 2-oxoglutarate [peroxisome] + erythro-4-hydroxy-L-glutamic acid [peroxisome] + 8.6266e-07 prot_G8BW38 [cytoplasm] -> 4-hydroxy-2-oxoglutarate [peroxisome] + L-glutamate [peroxisome] | several | - | G8BW38_TETPH | -
r_0218_REVNo1: aspartate transaminase (reversible) (No1) | L-glutamate [peroxisome] + oxaloacetate [peroxisome] + 4.8393e-07 prot_G8BW38 [cytoplasm] -> 2-oxoglutarate [peroxisome] + L-aspartate [peroxisome] | several | - | G8BW38_TETPH | -

Genes: G8BN12_TETPH, G8BT02_TETPH, G8C1T4_TETPH, G8BW49_TETPH, G8BVZ9_TETPH, G8BW78_TETPH, G8BV29_TETPH, G8BYZ6_TETPH, G8BTM5_TETPH, G8C0X1_TETPH, G8C1U1_TETPH, G8BW38_TETPH